Reactions with no subsystem in Ferroglobus placidus DSM 10642
Subsystem of KBase model GCF_000025505.1, a genome-scale metabolic model of Ferroglobus placidus DSM 10642. It holds 147 reactions and 76 genes.

1. FACOAL160(ISO) (rxn05250_c0), EC 6.2.1.3
   ATP + CoA + fa6 -> PPi + AMP + fa6coa  (cytosol)
   Genes: FERP_RS11215 and FERP_RS07815 and FERP_RS00410 and FERP_RS08385 and FERP_RS05215

2. DNA replication (rxn13783_c0)
   -> DNA replication  (cytosol)
   Genes: FERP_RS08065 and FERP_RS00130 and smc [FERP_RS07585] and gyrA [FERP_RS10495] and FERP_RS07580 and gyrB [FERP_RS10955] and dnaG [FERP_RS01245]

3. GramNegativeBiomass auto biomass (bio1_biomass)
   35.5403 H2O + 40.1102 ATP + 0.00309647 NAD + 0.00309647 NADP + 0.00309647 CoA + 0.00309647 FAD + 0.00309647 Pyridoxal phosphate + 0.00309647 S-Adenosyl-L-methionine + 0.219088 L-Glutamate + 0.00309647 Heme + 0.00309647 Mn2+ + 0.50987 Glycine + 0.00309647 Zn2+ + 0.427934 L-Alanine + 0.135407 GTP + 0.285438 L-Lysine + 0.200831 L-Aspartate + 0.00309647 GSH + 0.00309647 Sulfate + 0.246697 L-Arginine + 0.0841036 CTP + 0.219088 L-Glutamine + 0.179456 L-Serine + 0.00309647 TPP + 0.00309647 Cu2+ + 0.127801 L-Methionine + 0.0908319 UTP + 0.00309647 Ca2+ + 0.0472019 L-Tryptophan + 0.154519 L-Phenylalanine + 0.120677 L-Tyrosine + 0.0761465 L-Cysteine + 0.00309647 Tetrahydrofolate + 0.00309647 Cl- + 0.375389 L-Leucine + 0.0179122 dATP + 0.00309647 Putrescine + 0.0792636 L-Histidine + 0.184355 L-Proline + 0.200831 L-Asparagine + 0.00309647 Co2+ + 0.352233 L-Valine + 0.211073 L-Threonine + 0.00309647 Calomide + 0.00309647 10-Formyltetrahydrofolate + 0.00309647 K+ + 0.00309647 Riboflavin + 0.0141311 dGTP + 0.00309647 Mg + 0.00309647 Spermidine + 0.241799 L-Isoleucine + 0.00309647 5-Methyltetrahydrofolate + 0.0141311 dCTP + 0.0179122 TTP + 0.00309647 Siroheme + 0.0250106 Bactoprenyl diphosphate + 0.00309647 Fe2+ + 0.00309647 fe3 + 0.00309647 ACP + 0.00309647 2-Demethylmenaquinone 8 + 0.0250106 core oligosaccharide lipid A + 0.00309647 Menaquinone 8 + 0.010648 phosphatidylethanolamine dioctadecanoyl + 0.010648 Phosphatidylglycerol dioctadecanoyl + 0.00309647 Ubiquinone-8 + 0.0250106 Peptidoglycan polymer (n subunits) + 0.010648 Diisoheptadecanoylphosphatidylethanolamine + 0.010648 Dianteisoheptadecanoylphosphatidylethanolamine + 0.010648 Diisoheptadecanoylphosphatidylglycerol + 0.010648 Dianteisoheptadecanoylphosphatidylglycerol + 0.010648 Stearoylcardiolipin (B. subtilis) + 0.010648 Isoheptadecanoylcardiolipin (B. subtilis) + 0.010648 Anteisoheptadecanoylcardiolipin (B. subtilis) + Protein biosynthesis + DNA replication + RNA transcription -> 40 ADP + 39.9969 Phosphate + 0.484605 PPi + 40 H+ + 0.00309647 Dimethylbenzimidazole + 0.00309647 Cobinamide + Biomass + 0.00309647 apo-ACP + 0.0250106 Peptidoglycan polymer (n-1 subunits)  (cytosol)

4. Peptidoglycan subunit synthesis (rxn10199_c0)
   Undecaprenyl-diphospho-N-acetylmuramoyl--N-acetylglucosamine-L-ala-D-glu-meso-2-6-diaminopimeloyl-D-ala-D-ala + Peptidoglycan polymer (n-1 subunits) -> Bactoprenyl diphosphate + Peptidoglycan polymer (n subunits)  (cytosol)

5. aminopeptidase (rxn12637_c0), EC 3.4.13.18
   H2O + gly-asp-L <-> Glycine + L-Aspartate  (cytosol)
   Genes: map [FERP_RS12470] or (FERP_RS12740 and FERP_RS12475)

6. Gly-Phe aminopeptidase (rxn12846_c0), EC 3.4.11.2
   H2O + Gly-Phe <-> Glycine + L-Phenylalanine  (cytosol)
   Genes: map [FERP_RS12470] or (FERP_RS12740 and FERP_RS12475)

7. aminopeptidase (rxn12641_c0), EC 3.4.13.18
   H2O + L-alanylglycine <-> Glycine + L-Alanine  (cytosol)
   Genes: map [FERP_RS12470] or (FERP_RS12740 and FERP_RS12475)

8. Gly-Try aminopeptidase (rxn12847_c0), EC 3.4.11.2
   H2O + Gly-Tyr <-> Glycine + L-Tyrosine  (cytosol)
   Genes: map [FERP_RS12470] or (FERP_RS12740 and FERP_RS12475)

9. aminopeptidase (rxn12646_c0), EC 3.4.13.18
   H2O + Gly-Gln <-> Glycine + L-Glutamine  (cytosol)
   Genes: map [FERP_RS12470] or (FERP_RS12740 and FERP_RS12475)

10. Gly-Cys aminopeptidase (rxn12844_c0), EC 3.4.11.2
   H2O + Gly-Cys <-> Glycine + L-Cysteine  (cytosol)
   Genes: map [FERP_RS12470] or (FERP_RS12740 and FERP_RS12475)

11. methionyl aminopeptidase (rxn12634_c0)
   H2O + gly-glu-L <-> L-Glutamate + Glycine  (cytosol)
   Genes: map [FERP_RS12470] or (FERP_RS12740 and FERP_RS12475)

12. methionyl aminopeptidase (rxn12640_c0)
   H2O + ala-L-glu-L <-> L-Glutamate + L-Alanine  (cytosol)
   Genes: map [FERP_RS12470] or (FERP_RS12740 and FERP_RS12475)

13. 4-Hydroxy-L-glutamate:2-oxoglutarate aminotransferase (rxn02339_c0), EC 2.6.1.23
   2-Oxoglutarate + 4-Hydroxy-L-glutamate <-> L-Glutamate + 4-Hydroxy-2-oxoglutarate  (cytosol)
   Genes: FERP_RS02970 and FERP_RS12225 and FERP_RS05975

14. rxn11174 (rxn11174_c0)
   Pyruvate + L-Glutamate -> 2-Oxoglutarate + D-Alanine  (cytosol)

15. menaquinone biosynthesis protein-related (rxn04675_c0), EC 2.5.1.64, 4.1.1.71, 4.1.3.-
   2-Oxoglutarate + H+ + Isochorismate -> CO2 + Pyruvate + SHCHC  (cytosol)

16. pyruvate ferredoxin oxidoreductase (rxn05938_c0), EC 1.2.7.1
   CO2 + Acetyl-CoA + H+ + Reducedferredoxin <-> CoA + Pyruvate + Oxidizedferredoxin  (cytosol)
   Genes: (FERP_RS09165 and FERP_RS04465) or (FERP_RS04480 and FERP_RS09150) or (FERP_RS09155 and FERP_RS04475)

17. 2-Acetolactate pyruvate-lyase (carboxylating) (rxn02185_c0), EC 2.2.1.6
   TPP + ALCTT <-> Pyruvate + 2-Hydroxyethyl-ThPP  (cytosol)
   Genes: FERP_RS10860 and ilvN [FERP_RS10855]

18. (S)-2-Aceto-2-hydroxybutanoate pyruvate-lyase (carboxylating) (rxn03194_c0), EC 2.2.1.6
   2-Oxobutyrate + 2-Hydroxyethyl-ThPP <-> TPP + 2-Aceto-2-hydroxybutanoate  (cytosol)
   Genes: FERP_RS10860 and ilvN [FERP_RS10855]

19. methionyl aminopeptidase (rxn12644_c0)
   H2O + ala-L-Thr-L <-> L-Alanine + L-Threonine  (cytosol)
   Genes: map [FERP_RS12470] or (FERP_RS12740 and FERP_RS12475)

20. aminopeptidase (rxn12639_c0), EC 3.4.13.18
   H2O + Ala-Gln <-> L-Alanine + L-Glutamine  (cytosol)
   Genes: map [FERP_RS12470] or (FERP_RS12740 and FERP_RS12475)

21. aminopeptidase (rxn12633_c0), EC 3.4.13.18
   H2O + ala-L-asp-L <-> L-Alanine + L-Aspartate  (cytosol)
   Genes: map [FERP_RS12470] or (FERP_RS12740 and FERP_RS12475)

22. aminopeptidase (rxn12642_c0), EC 3.4.13.18
   H2O + Ala-His <-> L-Alanine + L-Histidine  (cytosol)
   Genes: map [FERP_RS12470] or (FERP_RS12740 and FERP_RS12475)

23. methionyl aminopeptidase (rxn12636_c0)
   H2O + H+ + met-L-ala-L <-> L-Alanine + L-Methionine  (cytosol)
   Genes: map [FERP_RS12470] or (FERP_RS12740 and FERP_RS12475)

24. aminopeptidase (rxn12635_c0), EC 3.4.13.18
   H2O + Gly-Met <-> Glycine + L-Methionine  (cytosol)
   Genes: map [FERP_RS12470] or (FERP_RS12740 and FERP_RS12475)

25. Gly-Leu aminopeptidase (rxn12845_c0), EC 3.4.11.2
   H2O + Gly-Leu <-> Glycine + L-Leucine  (cytosol)
   Genes: map [FERP_RS12470] or (FERP_RS12740 and FERP_RS12475)

26. methionyl aminopeptidase (rxn12645_c0)
   H2O + gly-asn-L <-> Glycine + L-Asparagine  (cytosol)
   Genes: map [FERP_RS12470] or (FERP_RS12740 and FERP_RS12475)

27. isopentadecanoyl-CDPdiacylglycerol:sn-glycerol-3-phosphate 3-phosphatidyltransferase (rxn10262_c0), EC 2.7.8.5
   Glycerol-3-phosphate + CDP-1,2-diisopentadecanoylglycerol <-> CMP + Diisopentadecanoylphosphatidylglycerophosphate  (cytosol)
   Genes: FERP_RS12420

28. 8-methyl-3-oxo-nonanoyl-ACP:NADP+ oxidoreductase (rxn05418_c0), EC 1.1.1.0
   NADPH + H+ + 8-methyl-3-oxo-nonanoyl-ACP <-> NADP + 8-methyl-3-hydroxy-nonanoyl-ACP  (cytosol)
   Genes: FERP_RS06125

29. NAD kinase (dTTP) (rxn10060_c0), EC 2.7.1.23
   NAD + TTP <-> NADP + H+ + dTDP  (cytosol)
   Genes: FERP_RS04485 and FERP_RS04490

30. methionyl aminopeptidase (rxn12638_c0)
   H2O + gly-pro-L -> Glycine + L-Proline  (cytosol)
   Genes: map [FERP_RS12470] or (FERP_RS12740 and FERP_RS12475)

31. (S)-2-methylbutanoyl-CoA:oxygen 2,3-oxidoreductase (rxn02268_c0), EC 1.3.99.2
   O2 + 2 2-Methylbutyryl-CoA <-> 2 H2O + 2 Tiglyl-CoA  (cytosol)
   Genes: FERP_RS09780 and FERP_RS11645 and FERP_RS12770 and FERP_RS12340 and FERP_RS07875 and FERP_RS07810 and FERP_RS07515 and FERP_RS05015

32. FACOAL150(anteiso) (rxn05248_c0), EC 6.2.1.3
   ATP + CoA + fa4 -> PPi + AMP + fa4coa  (cytosol)
   Genes: FERP_RS11215 and FERP_RS07815 and FERP_RS08385 and FERP_RS00410 and FERP_RS05215

33. 3-Hydroxyoctodecanoyl-ACP:NADP+ oxidoreductase (rxn05461_c0), EC 1.1.1.0
   NADPH + H+ + 3-Oxooctodecanoyl-ACP <-> NADP + 3-Hydroxyoctodecanoyl-ACP  (cytosol)
   Genes: FERP_RS06125

34. anteisopentadecanoyl-CDPdiacylglycerol:sn-glycerol-3-phosphate 3-phosphatidyltransferase (rxn10263_c0), EC 2.7.8.5
   Glycerol-3-phosphate + CDP-1,2-dianteisopentadecanoylglycerol <-> CMP + Dianteisopentadecanoylphosphatidylglycerophosphate  (cytosol)
   Genes: FERP_RS12420

35. NCAIR synthetase and NCAIR mutase (rxn05229_c0)
   ATP + H2CO3 + AIR -> ADP + Phosphate + H+ + 5'-Phosphoribosyl-4-carboxy-5-aminoimidazole  (cytosol)
   Genes: FERP_RS01635

36. 4-methyl-3-oxo-pentanoyl-ACP:NADP+ oxidoreductase (rxn05410_c0), EC 1.1.1.0
   NADPH + H+ + 4-methyl-3-oxo-pentanoyl-ACP <-> NADP + 4-methyl-3-hydroxy-pentanoyl-ACP  (cytosol)
   Genes: FERP_RS06125

37. 10-methyl-3-oxo-undecanoyl-ACP:NADP+ oxidoreductase (rxn05422_c0), EC 1.1.1.0
   NADPH + H+ + 10-methyl-3-oxo-undecanoyl-ACP <-> NADP + 10-methyl-3-hydroxy-undecanoyl-ACP  (cytosol)
   Genes: FERP_RS06125

38. 4-amino-5-hydroxymethyl-2-methylpyrimidine synthetase (rxn09997_c0)
   H2O + AIR <-> 0.5 O2 + Phosphate + H+ + Glycolaldehyde + Toxopyrimidine  (cytosol)
   Genes: thiC [FERP_RS12480]

39. Acetyl-CoA:carbon-dioxide ligase (ADP-forming) (rxn06673_c0), EC 6.4.1.2
   Acetyl-CoA + Carboxybiotin-carboxyl-carrier protein -> Malonyl-CoA + Holo-[carboxylase]  (cytosol)
   Genes: FERP_RS09205

40. isohexadecanoyl-phosphatidylserine decarboxylase (rxn10237_c0), EC 4.1.1.65
   2 H+ + Diisohexadecanoylphosphatidylserine <-> CO2 + Diisohexadecanoylphosphatidylethanolamine  (cytosol)
   Genes: FERP_RS07000

41. isohexadecanoyl-CDPdiacylglycerol:sn-glycerol-3-phosphate 3-phosphatidyltransferase (rxn10264_c0), EC 2.7.8.5
   Glycerol-3-phosphate + CDP-1,2-diisohexadecanoylglycerol <-> CMP + Diisohexadecanoylphosphatidylglycerophosphate  (cytosol)
   Genes: FERP_RS12420

42. aminopeptidase (rxn12643_c0), EC 3.4.13.18
   H2O + Ala-Leu -> L-Alanine + L-Leucine  (cytosol)
   Genes: map [FERP_RS12470] or (FERP_RS12740 and FERP_RS12475)

43. FACOAL170(anteiso) (rxn05251_c0), EC 6.2.1.3
   ATP + CoA + fa12 -> PPi + AMP + fa12coa  (cytosol)
   Genes: FERP_RS11215 and FERP_RS07815 and FERP_RS08385 and FERP_RS00410 and FERP_RS05215

44. anteisoheptadecanoyl-1-acylglycerol-3-phosphate O-acyltransferase (rxn10215_c0), EC 2.3.1.51
   fa12coa + 1-anteisoheptadecanoyl-sn-glycerol 3-phosphate -> CoA + H+ + 1,2-dianteisoheptadecanoyl-sn-glycerol 3-phosphate  (cytosol)

45. anteisoheptadecanoyl-phosphatidate cytidylyltransferase (rxn10221_c0), EC 2.7.7.41
   CTP + 1,2-dianteisoheptadecanoyl-sn-glycerol 3-phosphate -> PPi + H+ + CDP-1,2-dianteisoheptadecanoylglycerol  (cytosol)

46. anteisoheptadecanoyl-CDPdiacylglycerol:sn-glycerol-3-phosphate 3-phosphatidyltransferase (rxn10260_c0), EC 2.7.8.5
   Glycerol-3-phosphate + CDP-1,2-dianteisoheptadecanoylglycerol <-> CMP + Dianteisoheptadecanoylphosphatidylglycerophosphate  (cytosol)
   Genes: FERP_RS12420

47. anteisoheptadecanoyl-Phosphatidylglycerophosphate phosphohydrolase (rxn10266_c0), EC 3.1.3.27
   H2O + Dianteisoheptadecanoylphosphatidylglycerophosphate -> Phosphate + H+ + Dianteisoheptadecanoylphosphatidylglycerol  (cytosol)

48. anteisoheptadecanoyl-cardiolipin synthase (rxn10338_c0)
   2 Dianteisoheptadecanoylphosphatidylglycerol -> Glycerol + Anteisoheptadecanoylcardiolipin (B. subtilis)  (cytosol)

49. anteisoheptadecanoyl-CDPdiacylglycerol-serine O-phosphatidyltransferase (rxn10227_c0), EC 2.7.8.8
   L-Serine + CDP-1,2-dianteisoheptadecanoylglycerol -> CMP + 2 H+ + Dianteisoheptadecanoylphosphatidylserine  (cytosol)

50. anteisoheptadecanoyl-phosphatidylserine decarboxylase (rxn10233_c0), EC 4.1.1.65
   2 H+ + Dianteisoheptadecanoylphosphatidylserine <-> CO2 + Dianteisoheptadecanoylphosphatidylethanolamine  (cytosol)
   Genes: FERP_RS07000

51. anteisoheptadecanoyl-glycerol-3-phosphate O-acyltransferase (rxn10206_c0), EC 2.3.1.15
   Glycerol-3-phosphate + fa12coa -> CoA + 1-anteisoheptadecanoyl-sn-glycerol 3-phosphate  (cytosol)

52. Protein biosynthesis (rxn13782_c0)
   -> Protein biosynthesis  (cytosol)
   Genes: gatA [FERP_RS04765] and ileS [FERP_RS08025] and hisS [FERP_RS10750] and FERP_RS07465 and pheT [FERP_RS10710] and leuS [FERP_RS01570] and FERP_RS00810 and pheS [FERP_RS08730] and serS [FERP_RS00935] and FERP_RS03885 and gatB [FERP_RS01270] and FERP_RS08945 and alaS [FERP_RS04445] and FERP_RS12380 and aspS [FERP_RS07595] and rpmC [FERP_RS05700] and metG [FERP_RS11470] and cysS [FERP_RS03055] and argS [FERP_RS09960] and gatC [FERP_RS04770]

53. 14-methyl-3-oxo-pentadecanoyl-ACP:NADP+ oxidoreductase (rxn05430_c0), EC 1.1.1.0
   NADPH + H+ + 14-methyl-3-oxo-pentadecanoyl-ACP <-> NADP + 14-methyl-3-hydroxy-pentadecanoyl-ACP  (cytosol)
   Genes: FERP_RS06125

54. anteisopentadecanoyl-phosphatidylserine decarboxylase (rxn10236_c0), EC 4.1.1.65
   2 H+ + Dianteisopentadecanoylphosphatidylserine <-> CO2 + Dianteisopentadecanoylphosphatidylethanolamine  (cytosol)
   Genes: FERP_RS07000

55. isopentadecanoyl-phosphatidylserine decarboxylase (rxn10235_c0), EC 4.1.1.65
   2 H+ + Diisopentadecanoylphosphatidylserine <-> CO2 + Diisopentadecanoylphosphatidylethanolamine  (cytosol)
   Genes: FERP_RS07000

56. 2-Acetolactate methylmutase (rxn02187_c0), EC 5.4.99.3
   ALCTT <-> 2-Oxo-3-hydroxyisovalerate  (cytosol)
   Genes: ilvC [FERP_RS01955]

57. rxn04132 (rxn04132_c0)
   H2O + 5-Hydroxyisourate -> CO2 + H+ + (R)-Allantoin  (cytosol)

58. D-mannose-6-phosphate aldose-ketose-isomerase (rxn00559_c0), EC 5.3.1.8
   D-mannose-6-phosphate <-> D-fructose-6-phosphate  (cytosol)
   Genes: FERP_RS08310 and FERP_RS10010

59. D-glucose-6-phosphate aldose-ketose-isomerase (rxn00558_c0), EC 5.3.1.9
   D-glucose-6-phosphate <-> D-fructose-6-phosphate  (cytosol)
   Genes: FERP_RS03615

60. isotetradecanoyl-phosphatidylserine decarboxylase (rxn10234_c0), EC 4.1.1.65
   2 H+ + Diisotetradecanoylphosphatidylserine <-> CO2 + Diisotetradecanoylphosphatidylethanolamine  (cytosol)
   Genes: FERP_RS07000

61. FACOAL140(ISO) (rxn05247_c0), EC 6.2.1.3
   ATP + CoA + fa1 -> PPi + AMP + fa1coa  (cytosol)
   Genes: FERP_RS11215 and FERP_RS07815 and FERP_RS08385 and FERP_RS00410 and FERP_RS05215

62. FACOAL170(ISO) (rxn05252_c0), EC 6.2.1.3
   ATP + CoA + fa11 -> PPi + AMP + fa11coa  (cytosol)
   Genes: FERP_RS11215 and FERP_RS07815 and FERP_RS00410 and FERP_RS08385 and FERP_RS05215

63. isoheptadecanoyl-glycerol-3-phosphate O-acyltransferase (rxn10205_c0), EC 2.3.1.15
   Glycerol-3-phosphate + fa11coa -> CoA + 1-isoheptadecanoyl-sn-glycerol 3-phosphate  (cytosol)

64. isoheptadecanoyl-1-acylglycerol-3-phosphate O-acyltransferase (rxn10214_c0), EC 2.3.1.51
   fa11coa + 1-isoheptadecanoyl-sn-glycerol 3-phosphate -> CoA + H+ + 1,2-diisoheptadecanoyl-sn-glycerol 3-phosphate  (cytosol)

65. isoheptadecanoyl-phosphatidate cytidylyltransferase (rxn10220_c0), EC 2.7.7.41
   CTP + 1,2-diisoheptadecanoyl-sn-glycerol 3-phosphate -> PPi + H+ + CDP-1,2-diisoheptadecanoylglycerol  (cytosol)

66. isoheptadecanoyl-CDPdiacylglycerol:sn-glycerol-3-phosphate 3-phosphatidyltransferase (rxn10259_c0), EC 2.7.8.5
   Glycerol-3-phosphate + CDP-1,2-diisoheptadecanoylglycerol <-> CMP + Diisoheptadecanoylphosphatidylglycerophosphate  (cytosol)
   Genes: FERP_RS12420

67. isoheptadecanoyl-Phosphatidylglycerophosphate phosphohydrolase (rxn10265_c0), EC 3.1.3.27
   H2O + Diisoheptadecanoylphosphatidylglycerophosphate -> Phosphate + H+ + Diisoheptadecanoylphosphatidylglycerol  (cytosol)

68. isoheptadecanoyl-cardiolipin synthase (rxn10337_c0)
   2 Diisoheptadecanoylphosphatidylglycerol -> Glycerol + Isoheptadecanoylcardiolipin (B. subtilis)  (cytosol)

69. isoheptadecanoyl-CDPdiacylglycerol-serine O-phosphatidyltransferase (rxn10226_c0), EC 2.7.8.8
   L-Serine + CDP-1,2-diisoheptadecanoylglycerol -> CMP + 2 H+ + Diisoheptadecanoylphosphatidylserine  (cytosol)

70. isoheptadecanoyl-phosphatidylserine decarboxylase (rxn10232_c0), EC 4.1.1.65
   2 H+ + Diisoheptadecanoylphosphatidylserine <-> CO2 + Diisoheptadecanoylphosphatidylethanolamine  (cytosol)
   Genes: FERP_RS07000

71. FACOAL150(ISO) (rxn05249_c0), EC 6.2.1.3
   ATP + CoA + fa3 -> PPi + AMP + fa3coa  (cytosol)
   Genes: FERP_RS11215 and FERP_RS07815 and FERP_RS00410 and FERP_RS08385 and FERP_RS05215

72. Dihydrolipoamide:NAD+ oxidoreductase (rxn01241_c0), EC 1.8.1.4
   NAD + Dihydrolipoamide <-> NADH + H+ + Lipoamide  (cytosol)
   Genes: FERP_RS03895

73. Formylmethanofuran:(NAD) oxidoreductase (rxn11938_c0), EC 1.2.99.5
   H2O + NAD + Formylmethanofuran -> NADH + CO2 + Methanofuran  (cytosol)
   Genes: FERP_RS03010 and FERP_RS03005 and FERP_RS03635 and FERP_RS03015 and FERP_RS03000

74. 6-methyl-3-oxo-heptanoyl-ACP:NADP+ oxidoreductase (rxn05414_c0), EC 1.1.1.0
   NADPH + H+ + 6-methyl-3-oxo-heptanoyl-ACP <-> NADP + 6-methyl-3-hydroxy-heptanoyl-ACP  (cytosol)
   Genes: FERP_RS06125

75. rxn04133 (rxn04133_c0)
   H2O + 5-Hydroxyisourate -> CO2 + H+ + Allantoin  (cytosol)

76. Nitrogen:(NAD) oxidoreductase (N2O-forming) (rxn11937_c0), EC 1.7.99.6
   NADH + H+ + Nitrous oxide -> H2O + NAD + N2  (cytosol)
   Genes: nosZ [FERP_RS00635]

77. Acetamide amidohydrolase (rxn00231_c0), EC 3.5.1.4
   H2O + Acetamide -> NH3 + Acetate  (cytosol)
   Genes: FERP_RS01995

78. hydrogen peroxide reductase (thioredoxin) (rxn09296_c0), EC 1.11.1.-
   H2O2 + trdrd -> 2 H2O + trdox  (cytosol)
   Genes: trxA [FERP_RS00775] and trxA [FERP_RS11225]

79. isotetradecanoyl-CDPdiacylglycerol:sn-glycerol-3-phosphate 3-phosphatidyltransferase (rxn10261_c0), EC 2.7.8.5
   Glycerol-3-phosphate + CDP-1,2-diisotetradecanoylglycerol <-> CMP + Diisotetradecanoylphosphatidylglycerophosphate  (cytosol)
   Genes: FERP_RS12420

80. 2-Methylpropanoyl-CoA:oxygen 2,3-oxidoreductase (rxn01923_c0), EC 1.3.99.2
   O2 + 2 Isobutyryl-CoA -> 2 H2O + 2 Methacrylyl-CoA  (cytosol)
   Genes: FERP_RS05015 and FERP_RS09780 and FERP_RS12770 and FERP_RS11645 and FERP_RS12340 and FERP_RS07875 and FERP_RS07810 and FERP_RS07515

81. 12-methyl-3-oxo-tridecanoyl-ACP:NADP+ oxidoreductase (rxn05426_c0), EC 1.1.1.0
   NADPH + H+ + 12-methyl-3-oxo-tridecanoyl-ACP <-> NADP + 12-methyl-3-hydroxy-tridecanoyl-ACP  (cytosol)
   Genes: FERP_RS06125

82. Allantoin amidohydrolase (rxn01748_c0), EC 3.5.2.5
   Allantoate -> H2O + Allantoin  (cytosol)

83. 2-octaprenyl-6-methoxyphenol hydroxylase (rxn12224_c0)
   O2 + 2-Octaprenyl-6-methoxyphenol -> H2O + 2-Octaprenyl-6-methoxy-1,4-benzoquinone  (cytosol)

84. 4-hydroxy-benzyl-alcohol dehydrogenase (rxn12239_c0)
   NAD + 4-Hydroxy-benzylalcohol -> NADH + H+ + p-Hydroxybenzaldehyde  (cytosol)

85. 2-dehydropantoate formaldehyde-lyase (3-methyl-2-oxobutanoate-forming) (rxn00905_c0), EC 2.1.2.11, 4.1.2.12
   Formaldehyde + 3-Methyl-2-oxobutanoate -> 2-Dehydropantoate  (cytosol)

86. 2-octaprenylphenol hydroxylase (rxn12225_c0)
   O2 + 2 2-Octaprenylphenol -> 2 2-Octaprenyl-6-hydroxyphenol  (cytosol)

87. stearoyl-cardiolipin synthase (rxn10336_c0)
   2 Phosphatidylglycerol dioctadecanoyl -> Glycerol + Stearoylcardiolipin (B. subtilis)  (cytosol)

88. stearoyl-1-acylglycerol-3-phosphate O-acyltransferase (rxn10213_c0), EC 2.3.1.51
   H+ + strcoa + 1-octadecanoyl-sn-glycerol 3-phosphate -> CoA + 1,2-dioctadecanoyl-sn-glycerol 3-phosphate  (cytosol)

89. Adenosine 3',5'-bisphosphate 3'-phosphohydrolase (rxn00137_c0), EC 3.1.3.7
   H2O + Adenosine 3-5-bisphosphate -> Phosphate + AMP  (cytosol)

90. rxn12008 (rxn12008_c0), EC 2.5.1.-
   Isopentenyldiphosphate + all-trans-Heptaprenyl diphosphate -> PPi + H+ + Farnesylfarnesylgeraniol  (cytosol)

91. (3R)-3-Hydroxypalmitoyl-[acyl-carrier-protein] hydro-lyase (rxn13846_c0)
   H2O + Tetradecenoyl-ACP -> HMA  (cytosol)

92. S-Adenosyl-L-methionine hydrolase (rxn00125_c0), EC 3.3.1.2
   H+ + 5-Methylthioadenosine + L-Homoserine -> H2O + S-Adenosyl-L-methionine  (cytosol)

93. Methyltransferase (rxn11944_c0), EC 2.1.1.-
   S-Adenosyl-L-methionine + Tetrahydropteroyltri-L-glutamate -> S-Adenosyl-homocysteine + H+ + 5-Methyltetrahydropteroyltri-L-glutamate  (cytosol)
   Genes: FERP_RS08670

94. rxn12060 (rxn12060_c0)
   2 S-Adenosyl-homocysteine + 2 H+ + Theophylline -> 2 S-Adenosyl-L-methionine + XAN  (cytosol)

95. 13-methyl-3-oxo-tetra-decanoyl-ACP:NADP+ oxidoreductase (rxn05401_c0), EC 1.1.1.0
   NADPH + H+ + 13-methyl-3-oxo-tetra-decanoyl-ACP <-> NADP + 13-methyl-3-hydroxy-tetra-decanoyl-ACP  (cytosol)
   Genes: FERP_RS06125

96. 13-methyl-3-hydroxy-tetra-decanoyl-ACP hydro-lyase (rxn05402_c0), EC 4.2.1.0
   13-methyl-3-hydroxy-tetra-decanoyl-ACP -> H2O + 13-methyl-trans-tetra-dec-2-enoyl-ACP  (cytosol)

97. 13-methyl-trans-tetra-dec-2-enoyl-ACP:NAD+ oxidoreductase (A-specific) (rxn05443_c0), EC 1.3.1.0
   NADH + H+ + 13-methyl-trans-tetra-dec-2-enoyl-ACP -> NAD + 13-methyl-tetra-decanoyl-ACP  (cytosol)

98. 13-methyl-tetra-decanoyl-ACP:malonyl-[acyl-carrier-protein] C-acyltransferase (decarboxylating) (rxn05404_c0), EC 2.3.1.0
   Malonyl-acyl-carrierprotein- + 13-methyl-tetra-decanoyl-ACP -> CO2 + ACP + 15-methyl-3-oxo-hexa-decanoyl-ACP  (cytosol)

99. 3-methylbutanoyl-CoA:[acyl-carrier-protein] transferase (rxn05383_c0), EC 2.3.1.0
   Isovaleryl-CoA + ACP -> CoA + H+ + isovaleryl-ACP  (cytosol)

100. 3-methylbutanoyl-ACP:malonyl-[acyl-carrier-protein] C-acyltransferase (decarboxylating) (rxn05384_c0), EC 2.3.1.0
   Malonyl-acyl-carrierprotein- + isovaleryl-ACP -> CO2 + ACP + 5-methyl-3-oxo-hexanoyl-ACP  (cytosol)

101. 2-methylbutanoyl-CoA:[acyl-carrier-protein] transferase (rxn05358_c0), EC 2.3.1.0
   2-Methylbutyryl-CoA + ACP -> CoA + H+ + 2-methylbutyryl-ACP  (cytosol)

102. 4-methyl-3-oxo-hexanoyl-ACP:malonyl-[acyl-carrier-protein] C-acyltransferase (decarboxylating) (rxn05359_c0), EC 2.3.1.0
   Malonyl-acyl-carrierprotein- + 2-methylbutyryl-ACP -> CO2 + ACP + 4-methyl-3-oxo-hexanoyl-ACP  (cytosol)

103. [Acyl-carrier-protein] acetyltransferase (rxn05457_c0)
   Myristoyl-CoA + ACP -> CoA + Myristoyl-ACP  (cytosol)

104. 4-methyl-3-oxo-hexanoyl-ACP:NADP+ oxidoreductase (rxn05360_c0), EC 1.1.1.0
   NADPH + H+ + 4-methyl-3-oxo-hexanoyl-ACP <-> NADP + 4-methyl-3-hydroxy-hexanoyl-ACP  (cytosol)
   Genes: FERP_RS06125

105. 4-methyl-3-hydroxy-hexanoyl-ACP hydro-lyase (rxn05361_c0), EC 4.2.1.0
   4-methyl-3-hydroxy-hexanoyl-ACP -> H2O + 4-methyl-trans-hex-2-enoyl-ACP  (cytosol)

106. 4-methyl-trans-hex-2-enoyl-ACP:NAD+ oxidoreductase (A-specific) (rxn05433_c0), EC 1.3.1.0
   NADH + H+ + 4-methyl-trans-hex-2-enoyl-ACP -> NAD + 4-methyl-hexanoyl-ACP  (cytosol)

107. 4-methyl-hexanoyl-ACP:malonyl-[acyl-carrier-protein] C-acyltransferase (decarboxylating) (rxn05363_c0), EC 2.3.1.0
   Malonyl-acyl-carrierprotein- + 4-methyl-hexanoyl-ACP -> CO2 + ACP + 6-methyl-3-oxo-octanoyl-ACP  (cytosol)

108. 6-methyl-3-oxo-octanoyl-ACP:NADP+ oxidoreductase (rxn05364_c0), EC 1.1.1.0
   NADPH + H+ + 6-methyl-3-oxo-octanoyl-ACP <-> NADP + 6-methyl-3-hydroxy-octanoyl-ACP  (cytosol)
   Genes: FERP_RS06125

109. 6-methyl-3-hydroxy-octanoyl-ACP hydro-lyase (rxn05365_c0), EC 4.2.1.0
   6-methyl-3-hydroxy-octanoyl-ACP -> H2O + 6-methyl-trans-oct-2-enoyl-ACP  (cytosol)

110. 6-methyl-trans-oct-2-enoyl-ACP:NAD+ oxidoreductase (A-specific) (rxn05434_c0), EC 1.3.1.0
   NADH + H+ + 6-methyl-trans-oct-2-enoyl-ACP -> NAD + 6-methyl-octanoyl-ACP  (cytosol)

111. 6-methyl-octanoyl-ACP:malonyl-[acyl-carrier-protein] C-acyltransferase (decarboxylating) (rxn05367_c0), EC 2.3.1.0
   Malonyl-acyl-carrierprotein- + 6-methyl-octanoyl-ACP -> CO2 + ACP + 8-methyl-3-oxo-decanoyl-ACP  (cytosol)

112. 8-methyl-3-oxo-decanoyl-ACP:NADP+ oxidoreductase (rxn05368_c0), EC 1.1.1.0
   NADPH + H+ + 8-methyl-3-oxo-decanoyl-ACP <-> NADP + 8-methyl-3-hydroxy-decanoyl-ACP  (cytosol)
   Genes: FERP_RS06125

113. 8-methyl-3-hydroxy-decanoyl-ACP hydro-lyase (rxn05369_c0), EC 4.2.1.0
   8-methyl-3-hydroxy-decanoyl-ACP -> H2O + 8-methyl-trans-dec-2-enoyl-ACP  (cytosol)

114. 8-methyl-trans-dec-2-enoyl-ACP:NAD+ oxidoreductase (A-specific) (rxn05435_c0), EC 1.3.1.0
   NADH + H+ + 8-methyl-trans-dec-2-enoyl-ACP -> NAD + 8-methyl-decanoyl-ACP  (cytosol)

115. 8-methyl-decanoyl-ACP:malonyl-[acyl-carrier-protein] C-acyltransferase (decarboxylating) (rxn05371_c0), EC 2.3.1.0
   Malonyl-acyl-carrierprotein- + 8-methyl-decanoyl-ACP -> CO2 + ACP + 10-methyl-3-oxo-dodecanoyl-ACP  (cytosol)

116. 10-methyl-3-oxo-dodecanoyl-ACP:NADP+ oxidoreductase (rxn05372_c0), EC 1.1.1.0
   NADPH + H+ + 10-methyl-3-oxo-dodecanoyl-ACP <-> NADP + 10-methyl-3-hydroxy-dodecanoyl-ACP  (cytosol)
   Genes: FERP_RS06125

117. 10-methyl-3-hydroxy-dodecanoyl-ACP hydro-lyase (rxn05373_c0), EC 4.2.1.0
   10-methyl-3-hydroxy-dodecanoyl-ACP -> H2O + 10-methyl-trans-dodec-2-enoyl-ACP  (cytosol)

118. 10-methyl-trans-dodec-2-enoyl-ACP:NAD+ oxidoreductase (A-specific) (rxn05436_c0), EC 1.3.1.0
   NADH + H+ + 10-methyl-trans-dodec-2-enoyl-ACP -> NAD + 10-methyl-dodecanoyl-ACP  (cytosol)

119. 10-methyl-dodecanoyl-ACP:malonyl-[acyl-carrier-protein] C-acyltransferase (decarboxylating) (rxn05375_c0), EC 2.3.1.0
   Malonyl-acyl-carrierprotein- + 10-methyl-dodecanoyl-ACP -> CO2 + ACP + 12-methyl-3-oxo-tetra-decanoyl-ACP  (cytosol)

120. 12-methyl-3-oxo-tetra-decanoyl-ACP:NADP+ oxidoreductase (rxn05376_c0), EC 1.1.1.0
   NADPH + H+ + 12-methyl-3-oxo-tetra-decanoyl-ACP <-> NADP + 12-methyl-3-hydroxy-tetra-decanoyl-ACP  (cytosol)
   Genes: FERP_RS06125

121. 12-methyl-3-hydroxy-tetra-decanoyl-ACP hydro-lyase (rxn05377_c0), EC 4.2.1.0
   12-methyl-3-hydroxy-tetra-decanoyl-ACP -> H2O + 12-methyl-trans-tetra-dec-2-enoyl-ACP  (cytosol)

122. 12-methyl-trans-tetra-dec-2-enoyl-ACP:NAD+ oxidoreductase (A-specific) (rxn05437_c0), EC 1.3.1.0
   NADH + H+ + 12-methyl-trans-tetra-dec-2-enoyl-ACP -> NAD + 12-methyl-tetra-decanoyl-ACP  (cytosol)

123. 12-methyl-tetra-decanoyl-ACP:malonyl-[acyl-carrier-protein] C-acyltransferase (decarboxylating) (rxn05379_c0), EC 2.3.1.0
   Malonyl-acyl-carrierprotein- + 12-methyl-tetra-decanoyl-ACP -> CO2 + ACP + 14-methyl-3-oxo-hexa-decanoyl-ACP  (cytosol)

124. 14-methyl-3-oxo-hexa-decanoyl-ACP:NADP+ oxidoreductase (rxn05380_c0), EC 1.1.1.0
   NADPH + H+ + 14-methyl-3-oxo-hexa-decanoyl-ACP <-> NADP + 14-methyl-3-hydroxy-hexa-decanoyl-ACP  (cytosol)
   Genes: FERP_RS06125

125. 14-methyl-3-hydroxy-hexa-decanoyl-ACP hydro-lyase (rxn05381_c0), EC 4.2.1.0
   14-methyl-3-hydroxy-hexa-decanoyl-ACP -> H2O + 14-methyl-trans-hexa-dec-2-enoyl-ACP  (cytosol)

126. 14-methyl-trans-hexa-dec-2-enoyl-ACP:NAD+ oxidoreductase (A-specific) (rxn05438_c0), EC 1.3.1.0
   NADH + H+ + 14-methyl-trans-hexa-dec-2-enoyl-ACP -> NAD + 14-methyl-hexa-decanoyl-ACP  (cytosol)

127. 14-methyl-hexa-decanoyl-ACP:[acyl-carrier-protein] transferase (rxn05452_c0), EC 2.3.1.0
   CoA + 2 H+ + 14-methyl-hexa-decanoyl-ACP -> fa12coa + ACP  (cytosol)

128. 5-methyl-3-oxo-hexanoyl-ACP:NADP+ oxidoreductase (rxn05385_c0), EC 1.1.1.0
   NADPH + H+ + 5-methyl-3-oxo-hexanoyl-ACP <-> NADP + 5-methyl-3-hydroxy-hexanoyl-ACP  (cytosol)
   Genes: FERP_RS06125

129. 5-methyl-3-hydroxy-hexanoyl-ACP hydro-lyase (rxn05386_c0), EC 4.2.1.0
   5-methyl-3-hydroxy-hexanoyl-ACP -> H2O + 5-methyl-trans-hex-2-enoyl-ACP  (cytosol)

130. 5-methyl-trans-hex-2-enoyl-ACP:NAD+ oxidoreductase (A-specific) (rxn05439_c0), EC 1.3.1.0
   NADH + H+ + 5-methyl-trans-hex-2-enoyl-ACP -> NAD + 5-methyl-hexanoyl-ACP  (cytosol)

131. 5-methyl-hexanoyl-ACP:malonyl-[acyl-carrier-protein] C-acyltransferase (decarboxylating) (rxn05388_c0), EC 2.3.1.0
   Malonyl-acyl-carrierprotein- + 5-methyl-hexanoyl-ACP -> CO2 + ACP + 7-methyl-3-oxo-octanoyl-ACP  (cytosol)

132. 7-methyl-3-oxo-octanoyl-ACP:NADP+ oxidoreductase (rxn05389_c0), EC 1.1.1.0
   NADPH + H+ + 7-methyl-3-oxo-octanoyl-ACP <-> NADP + 7-methyl-3-hydroxy-octanoyl-ACP  (cytosol)
   Genes: FERP_RS06125

133. 7-methyl-3-hydroxy-octanoyl-ACP hydro-lyase (rxn05390_c0), EC 4.2.1.0
   7-methyl-3-hydroxy-octanoyl-ACP -> H2O + 7-methyl-trans-oct-2-enoyl-ACP  (cytosol)

134. 7-methyl-trans-oct-2-enoyl-ACP:NAD+ oxidoreductase (A-specific) (rxn05440_c0), EC 1.3.1.0
   NADH + H+ + 7-methyl-trans-oct-2-enoyl-ACP -> NAD + 7-methyl-octanoyl-ACP  (cytosol)

135. 7-methyl-octanoyl-ACP:malonyl-[acyl-carrier-protein] C-acyltransferase (decarboxylating) (rxn05392_c0), EC 2.3.1.0
   Malonyl-acyl-carrierprotein- + 7-methyl-octanoyl-ACP -> CO2 + ACP + 9-methyl-3-oxo-decanoyl-ACP  (cytosol)

136. 9-methyl-3-oxo-decanoyl-ACP:NADP+ oxidoreductase (rxn05393_c0), EC 1.1.1.0
   NADPH + H+ + 9-methyl-3-oxo-decanoyl-ACP <-> NADP + 9-methyl-3-hydroxy-decanoyl-ACP  (cytosol)
   Genes: FERP_RS06125

137. 9-methyl-3-hydroxy-decanoyl-ACP hydro-lyase (rxn05394_c0), EC 4.2.1.0
   9-methyl-3-hydroxy-decanoyl-ACP -> H2O + 9-methyl-trans-dec-2-enoyl-ACP  (cytosol)

138. 9-methyl-trans-dec-2-enoyl-ACP:NAD+ oxidoreductase (A-specific) (rxn05441_c0), EC 1.3.1.0
   NADH + H+ + 9-methyl-trans-dec-2-enoyl-ACP -> NAD + 9-methyl-decanoyl-ACP  (cytosol)

139. 9-methyl-decanoyl-ACP:malonyl-[acyl-carrier-protein] C-acyltransferase (decarboxylating) (rxn05396_c0), EC 2.3.1.0
   Malonyl-acyl-carrierprotein- + 9-methyl-decanoyl-ACP -> CO2 + ACP + 11-methyl-3-oxo-dodecanoyl-ACP  (cytosol)

140. 11-methyl-3-oxo-dodecanoyl-ACP:NADP+ oxidoreductase (rxn05397_c0), EC 1.1.1.0
   NADPH + H+ + 11-methyl-3-oxo-dodecanoyl-ACP <-> NADP + 11-methyl-3-hydroxy-dodecanoyl-ACP  (cytosol)
   Genes: FERP_RS06125

141. 11-methyl-3-hydroxy-dodecanoyl-ACP hydro-lyase (rxn05398_c0), EC 4.2.1.0
   11-methyl-3-hydroxy-dodecanoyl-ACP -> H2O + 11-methyl-trans-dodec-2-enoyl-ACP  (cytosol)

142. 11-methyl-trans-dodec-2-enoyl-ACP:NAD+ oxidoreductase (A-specific) (rxn05442_c0), EC 1.3.1.0
   NADH + H+ + 11-methyl-trans-dodec-2-enoyl-ACP -> NAD + 11-methyl-dodecanoyl-ACP  (cytosol)

143. 11-methyl-dodecanoyl-ACP:malonyl-[acyl-carrier-protein] C-acyltransferase (decarboxylating) (rxn05400_c0), EC 2.3.1.0
   Malonyl-acyl-carrierprotein- + 11-methyl-dodecanoyl-ACP -> CO2 + ACP + 13-methyl-3-oxo-tetra-decanoyl-ACP  (cytosol)

144. 15-methyl-3-oxo-hexa-decanoyl-ACP:NADP+ oxidoreductase (rxn05405_c0), EC 1.1.1.0
   NADPH + H+ + 15-methyl-3-oxo-hexa-decanoyl-ACP <-> NADP + 15-methyl-3-hydroxy-hexa-decanoyl-ACP  (cytosol)
   Genes: FERP_RS06125

145. 15-methyl-3-hydroxy-hexa-decanoyl-ACP hydro-lyase (rxn05406_c0), EC 4.2.1.0
   15-methyl-3-hydroxy-hexa-decanoyl-ACP -> H2O + 15-methyl-trans-hexa-dec-2-enoyl-ACP  (cytosol)

146. 15-methyl-trans-hexa-dec-2-enoyl-ACP:NAD+ oxidoreductase (A-specific) (rxn05444_c0), EC 1.3.1.0
   NADH + H+ + 15-methyl-trans-hexa-dec-2-enoyl-ACP -> NAD + 15-methyl-hexa-decanoyl-ACP  (cytosol)

147. 15-methyl-hexa-decanoyl-ACP:[acyl-carrier-protein] transferase (rxn05454_c0), EC 2.3.1.0
   CoA + 2 H+ + 15-methyl-hexa-decanoyl-ACP -> fa11coa + ACP  (cytosol)

Genes: FERP_RS11215, FERP_RS07815, FERP_RS00410, FERP_RS08385, FERP_RS05215, FERP_RS08065, FERP_RS00130, smc, gyrA, FERP_RS07580, gyrB, dnaG, map, FERP_RS12740, FERP_RS12475, FERP_RS12420, FERP_RS08670, FERP_RS06125, FERP_RS04485, FERP_RS04490, FERP_RS09780, FERP_RS11645, FERP_RS12770, FERP_RS12340, FERP_RS07875, FERP_RS07810, FERP_RS07515, FERP_RS05015, FERP_RS09165, FERP_RS04465, FERP_RS04480, FERP_RS09150, FERP_RS09155, FERP_RS04475, FERP_RS01635, thiC, FERP_RS09205, FERP_RS07000, gatA, ileS, hisS, FERP_RS07465, pheT, leuS, FERP_RS00810, pheS, serS, FERP_RS03885, gatB, FERP_RS08945, alaS, FERP_RS12380, aspS, rpmC, metG, cysS, argS, gatC, FERP_RS02970, FERP_RS12225, FERP_RS05975, ilvC, FERP_RS08310, FERP_RS10010, FERP_RS03615, FERP_RS03895, FERP_RS10860, ilvN, FERP_RS03010, FERP_RS03005, FERP_RS03635, FERP_RS03015, FERP_RS03000, nosZ, FERP_RS01995, trxA